Methanoeremita antiquus DSM 21220

Carbohydrate-active enzymes of this genome, by CAZy family (locus or protein name [GenBank protein]).
Taxonomy ID: 487686
Lineage: cellular organisms; Archaea; Methanobacteriati; Methanobacteriota; Stenosarchaea group; Methanomicrobia; Methanomicrobiales; Methanomicrobiaceae; Methanomicrobium
GlycosylTransferases (GT) in 22 proteins

GT1
  L1994_01450 [WFN37089.1]
GT2
  L1994_03105 [WFN37394.1]
  L1994_10575 [WFN36570.1]
  L1994_01540 [WFN37105.1]
  L1994_09325 [WFN36334.1]
  L1994_07290 [WFN35960.1]
  L1994_11710 [WFN36784.1]
  L1994_11800 [WFN36802.1]
  L1994_04430 (AglJ) [WFN37640.1]
  L1994_01665 (fragment) [WFN37127.1]
  L1994_00015 [WFN36818.1]
  L1994_08235 [WFN37997.1]
  L1994_00020 (fragment) [WFN36819.1]
GT4
  L1994_01660 (fragment) [WFN37946.1]
  L1994_11650 [WFN36772.1]
  L1994_01690 (fragment) [WFN37947.1]
  L1994_11625 [WFN36767.1]
  L1994_03135 [WFN37400.1]
  L1994_11685 [WFN36779.1]
  L1994_11675 [WFN36777.1]
GT66
  L1994_10565 [WFN36568.1]
  L1994_11805 [WFN36803.1]